A KEGG organism pathway
Organism: Pseudodesulfovibrio mercurii (Prokaryotes > Bacteria > Thermodesulfobacteriota > Pseudodesulfovibrio)
Derived from the reference map by orthology, which does not show that the pathway is active here.
Only part of this genome's gene assignments is listed here.

Reactions
* beta-Alanine <=> 3-Oxopropanoate. beta-Alanine + 2-Oxoglutarate <=> 3-Oxopropanoate + L-Glutamate (R00908, EC 2.6.1.19). Catalysed by 4-aminobutyrate aminotransferase / (S)-3-amino-2-methylpropionate transaminase / 5-aminovalerate transaminase: DND132_1031.
* beta-Alanine => Pantothenate. ATP + (R)-Pantoate + beta-Alanine <=> AMP + Diphosphate + Pantothenate (R02473, EC 6.3.2.1). Catalysed by pantoate--beta-alanine ligase: DND132_3209.
* L-Aspartate => beta-Alanine. L-Aspartate <=> beta-Alanine + CO2 (R00489, EC 4.1.1.11). Catalysed by aspartate 1-decarboxylase: DND132_3208.
* 5,6-Dihydrouracil <=> 3-Ureidopropionate. 5,6-Dihydrouracil + H2O <=> 3-Ureidopropionate (R02269, EC 3.5.2.2). Catalysed by dihydropyrimidinase: DND132_1345.
* 3-Ureidopropionate <=> beta-Alanine. 3-Ureidopropionate + H2O <=> beta-Alanine + CO2 + Ammonia (R00905, EC 3.5.1.6). Catalysed by beta-ureidopropionase / N-carbamoyl-L-amino-acid hydrolase: DND132_1268, DND132_2795.

This pathway is beta-Alanine metabolism - Pseudodesulfovibrio mercurii.
KEGG pathway ddn00410
Class: Metabolism > Metabolism of other amino acids
